A KEGG organism pathway
Organism: Antechinus flavipes (yellow-footed antechinus) (Eukaryotes > Animals > Mammals > other Metatheria)
The steps and any description are KEGG's general ones. This genome's genes are matched to them by orthology.

## Interactions and regulation (reference wiring, genes placed by orthology)
  CD80 activates CD28.
  FASLG activates FAS.
  CD40LG activates CD40.

## Genes
  127549370: granzyme B(G,H)-like [K01353; EC 3.4.21.79]
  127549371: granzyme-like protein 1 [K01353; EC 3.4.21.79]
  TNF (127559172): tumor necrosis factor superfamily, member 2 [K03156]
  CD40 (127550777): tumor necrosis factor receptor superfamily member 5 isoform X1 [K03160]
  CD40LG (127542334): CD40 ligand [K03161]
  FASLG (127562897): tumor necrosis factor ligand superfamily member 6 isoform X1 [K04389]
  FAS (127552171): LOW QUALITY PROTEIN: tumor necrosis factor receptor superfamily member 6 [K04390]
  IFNG (127564234): interferon gamma [K04687]
  IL12A (127557721): interleukin 12A [K05406]
  CD80 (127554105): T-lymphocyte activation antigen CD80 [K05412]
  IL12B (127546715): interleukin 12B [K05425]
  IL5 (127549848): interleukin-5 [K05428]
  127541142: interleukin 2 [K05429]
  IL10 (127561582): interleukin-10 [K05443]
  CD28 (127553204): T-cell-specific surface glycoprotein CD28 [K06470]
  127561112: BOLA class I histocompatibility antigen, alpha chain BL3-7-like [K06751]
  127561627: DLA class I histocompatibility antigen, A9/A9 alpha chain-like isoform X1 [K06751]
  127561629: patr class I histocompatibility antigen, B-2 alpha chain-like isoform X1 [K06751]
  127561733: class I histocompatibility antigen, Gogo-OKO alpha chain-like isoform X1 [K06751]
  127538517: LOW QUALITY PROTEIN: HLA class II histocompatibility antigen, DP beta 1 chain-like [K06752]
  127561110: HLA class II histocompatibility antigen, DR alpha chain [K06752]
  127561115: class II histocompatibility antigen, M beta 1 chain [K06752]
  127561116: HLA class II histocompatibility antigen, DM alpha chain [K06752]
  127561739: H-2 class II histocompatibility antigen, E-S beta chain-like isoform X1 [K06752]
  127561741: H-2 class II histocompatibility antigen, E-S beta chain-like [K06752]
  127561747: SLA class II histocompatibility antigen, DQ haplotype D beta chain-like isoform X1 [K06752]
  PRF1 (127552079): perforin-1 [K07818]

This pathway is Allograft rejection - Antechinus flavipes (yellow-footed antechinus).
KEGG pathway afz05330
Class: Human Diseases > Immune disease

Allograft rejection is the consequence of the recipient's alloimmune response to nonself antigens expressed by donor tissues. After transplantation of organ allografts, there are two pathways of antigen presentation. In the direct pathway, recipient T cells react to intact allogeneic MHC molecules expressed on the surface of donor cells. This pathway would activate host CD4 or CD8 T cells. In contrast, donor MHC molecules (and all other proteins) shed from the graft can be taken up by host APCs and presented to recipient T cells in the context of self-MHC molecules - the indirect pathway. Such presentation activates predominantly CD4 T cells. A direct cytotoxic T-cell attack on graft cells can be made only by T cells that recognize the graft MHC molecules directly. Nontheless, T cells with indirect allospecificity can contribute to graft rejection by activating macrophages, which cause tissue injury and fibrosis, and are also likely to be important in the development of an alloantibody response to graft.
